AGORA2 Bacteroides thetaiotaomicron ERR2221274: Vitamin B6 metabolism
Organism: Bacteroides thetaiotaomicron ERR2221274
13 reactions and 8 genes.

1. Erythrose 4-phosphate dehydrogenase (E4PD), EC 1.2.1.72
   D-Erythrose 4-phosphate + H2O + NAD+ ⇌ 4-Phospho-D-erythronate + 2 H+ + NADH  (cytosol)
   Genes: ERR2221274.contigs.RAST.CDS.2995

2. Erythronate 4-phosphate (4per) dehydrogenase (PERD), EC 1.1.1.290
   4-Phospho-D-erythronate + NAD+ ⇌ H+ + NADH + 2-Oxo-3-hydroxy-4-phosphobutanoate  (cytosol)
   Genes: ERR2221274.contigs.RAST.CDS.3304

3. O-Phospho-4-hydroxy-L-threonine:2-oxoglutarate aminotransferase (OHPBAT), EC 2.6.1.52
   L-glutamate + 2-Oxo-3-hydroxy-4-phosphobutanoate ⇌ 2-Oxoglutarate + O-Phospho-4-hydroxy-L-threonine  (cytosol)
   Genes: ERR2221274.contigs.RAST.CDS.2015

4. 4-Hydroxy-L-threonine synthase (4HTHRS), EC 4.2.3.1
   H2O + O-Phospho-4-hydroxy-L-threonine → 4-Hydroxy-L-threonine + phosphate  (cytosol)
   Genes: ERR2221274.contigs.RAST.CDS.4001

5. NAD-dependent threonine 4-phosphate dehydrogenase (PHTHRDH), EC 1.1.1.262
   NAD+ + O-Phospho-4-hydroxy-L-threonine ⇌ 2-Amino-3-oxo-4-phosphonooxybutyrate + H+ + NADH  (cytosol)
   Genes: ERR2221274.contigs.RAST.CDS.4447

6. pyridoxine 5-phosphate synthase (PDX5PSYN), EC 2.6.99.2
   3-Amino-2-oxopropyl phosphate + 1-deoxy-D-xylulose 5-phosphate → 2 H2O + H+ + Pyridoxine 5-phosphate + phosphate  (cytosol)
   Genes: ERR2221274.contigs.RAST.CDS.4644

7. Pyridoxine 5-Phosphate Oxidase (PDX5PO), EC 1.4.3.5
   O2 + Pyridoxine 5-phosphate → Hydrogen peroxide + Pyridoxal 5-phosphate  (cytosol)
   Genes: ERR2221274.contigs.RAST.CDS.1049

8. pyridoxine 5-phosphate oxidase (anaerboic (PDX5PO2), EC 1.4.3.5
   NAD+ + Pyridoxine 5-phosphate → H+ + NADH + Pyridoxal 5-phosphate  (cytosol)

9. Pyridoxine biosynthesis glutamine amidotransferase (PLPS), EC 2.4.2.-
   Glyceraldehyde 3-phosphate + L-glutamine + D-ribulose 5-phosphate(2-) → L-glutamate + 3 H2O + H+ + phosphate + Pyridoxal 5-phosphate  (cytosol)

10. Pyridoxamine Kinase (PYDAMK), EC 2.7.1.35
   ATP + Pyridoxamine → ADP + H+ + Pyridoxamine 5-phosphate  (cytosol)
   Genes: ERR2221274.contigs.RAST.CDS.3676

11. Pyridoxamine 5-Phosphate Oxidase (PYAM5POr), EC 1.4.3.5
   H2O + O2 + Pyridoxamine 5-phosphate → Hydrogen peroxide + Ammonium + Pyridoxal 5-phosphate  (cytosol)
   Genes: ERR2221274.contigs.RAST.CDS.1049

12. Pyridoxal Kinase (PYDXK), EC 2.7.1.35
   ATP + Pyridoxal → ADP + H+ + Pyridoxal 5-phosphate  (cytosol)
   Genes: ERR2221274.contigs.RAST.CDS.3676

13. Pyridoxine Kinase (PYDXNK), EC 2.7.1.35
   ATP + Pyridoxine → ADP + H+ + Pyridoxine 5-phosphate  (cytosol)
   Genes: ERR2221274.contigs.RAST.CDS.3676

Genes: ERR2221274.contigs.RAST.CDS.4001, ERR2221274.contigs.RAST.CDS.2995, ERR2221274.contigs.RAST.CDS.2015, ERR2221274.contigs.RAST.CDS.1049, ERR2221274.contigs.RAST.CDS.4644, ERR2221274.contigs.RAST.CDS.3304, ERR2221274.contigs.RAST.CDS.4447, ERR2221274.contigs.RAST.CDS.3676